A KEGG organism pathway
Organism: Microcebus murinus (gray mouse lemur) (Eukaryotes > Animals > Mammals > Primates)
Genes are placed on KEGG's reference pathway by orthology. The organism may not use every step.

Reaction sequence 1:
1. L-Glutamate => gamma-L-Glutamyl-L-cysteine. ATP + L-Glutamate + L-Cysteine <=> ADP + Orthophosphate + gamma-L-Glutamyl-L-cysteine (R00894, EC 6.3.2.2). Catalysed by glutamate---cysteine ligase catalytic subunit: GCLC (105880019); glutamate---cysteine ligase regulatory subunit: GCLM (105885746).
2. gamma-L-Glutamyl-L-cysteine => Glutathione. ATP + gamma-L-Glutamyl-L-cysteine + Glycine <=> ADP + Orthophosphate + Glutathione (R00497, EC 6.3.2.3). Catalysed by glutathione synthase: GSS (105865856).

Further reactions:
  gamma-L-Glutamyl-L-cysteine => L-Cysteine + 5-Oxoproline. gamma-L-Glutamyl-L-cysteine <=> 5-Oxoproline + L-Cysteine (R02743, EC 4.3.2.9). Catalysed by gamma-glutamylcyclotransferase: GGCT (105855110).
  5-Oxoproline => L-Glutamate. ATP + 5-Oxoproline + 2 H2O <=> ADP + Orthophosphate + L-Glutamate (R00251, EC 3.5.2.9). Catalysed by 5-oxoprolinase (ATP-hydrolysing): OPLAH (105868850).
  NADPH + Glutathione disulfide => NADP+ + Glutathione. 2 Glutathione + NADP+ <=> Glutathione disulfide + NADPH + H+ (R00115, EC 1.8.1.7). Catalysed by glutathione reductase (NADPH): GSR (105882051).
  Glutathione => Glutathione disulfide. Hydrogen peroxide + 2 Glutathione <=> Glutathione disulfide + 2 H2O (R00274, EC 1.11.1.9). Catalysed by glutathione peroxidase: GPX3 (105858033), GPX5 (105858680), GPX6 (105858683), GPX1 (105874958), GPX8 (105877302), GPX7 (105877562), GPX2 (105878354).
  Glutathione => Cys-Gly + L-Glutamate. Glutathione + H2O <=> Cys-Gly + L-Glutamate (R00494, EC 3.4.19.13). Catalysed by gamma-glutamyltranspeptidase / glutathione hydrolase: GGT7 (105865859), GGT6 (105879132); gamma-glutamyltranspeptidase / glutathione hydrolase / leukotriene-C4 hydrolase: GGT1 (105862764), GGT5 (105862765).
  Cys-Gly => Glycine + L-Cysteine. Cys-Gly + H2O <=> L-Cysteine + Glycine (R00899, EC 3.4.11.1, 3.4.11.2). Catalysed by aminopeptidase N: ANPEP (105870614); cytosol aminopeptidase: LAP3 (105856067).
  Glutathione + L-Amino acid => (5-L-Glutamyl)-L-amino acid + Cys-Gly. Glutathione + L-Amino acid <=> Cys-Gly + (5-L-Glutamyl)-L-amino acid (R01262, EC 2.3.2.2). Catalysed by gamma-glutamyltranspeptidase / glutathione hydrolase: GGT7, GGT6; gamma-glutamyltranspeptidase / glutathione hydrolase / leukotriene-C4 hydrolase: GGT1, GGT5.
  (5-L-Glutamyl)-L-amino acid <=> 5-Oxoproline + L-Amino acid (R03749, EC 4.3.2.9). Catalysed by gamma-glutamylcyclotransferase: GGCT.
  Glutathione => Glutathione disulfide. Insulin + 2 Glutathione <=> Reduced insulin + Glutathione disulfide (R02824, EC 1.8.4.2). Catalysed by protein-disulfide reductase (glutathione): TXNDC12 (105877554).
  Glutathione => Glutathione disulfide. Lipid hydroperoxide + 2 Glutathione <=> Lipid + Glutathione disulfide + 2 H2O (R03167, EC 1.11.1.12). Catalysed by phospholipid-hydroperoxide glutathione peroxidase: GPX4 (105860773).
  RX + Glutathione => R-S-Glutathione. RX + Glutathione <=> Halide + R-S-Glutathione (R03522, EC 2.5.1.18). Catalysed by glutathione S-transferase: MGST3 (105860497), 105862780, 105862781, 105862782, 105862783, GSTM4 (105863995), 105863998, GSTM3 (105864000), 105869168, 105869170, 105869190, 105869191, 105869211, 105869212, MGST2 (105872351), GSTO2 (105874655), GSTO1 (105874660), MGST1 (105877389), 109729221; prostaglandin-H2 D-isomerase / glutathione transferase: HPGDS (105870772); glutathione S-transferase kappa 1: GSTK1 (105873288); glutathione S-transferase P: 105867418, 105867419; glutathione transferase: LANCL1 (105863913).
  R-S-Glutathione => R-S-Cysteinylglycine + L-Glutamate. R-S-Glutathione + H2O <=> R-S-Cysteinylglycine + L-Glutamate (R03916, EC 2.3.2.2). Catalysed by gamma-glutamyltranspeptidase / glutathione hydrolase: GGT7, GGT6; gamma-glutamyltranspeptidase / glutathione hydrolase / leukotriene-C4 hydrolase: GGT1, GGT5.
  R-S-Cysteinylglycine => S-Substituted L-cysteine + Glycine. R-S-Cysteinylglycine + H2O <=> S-Substituted L-cysteine + Glycine (R04951, EC 3.4.11.1, 3.4.11.2). Catalysed by aminopeptidase N: ANPEP; cytosol aminopeptidase: LAP3.
  S-Substituted L-cysteine + Acetyl-CoA => S-Substituted N-acetyl-L-cysteine. Acetyl-CoA + S-Substituted L-cysteine <=> CoA + S-Substituted N-acetyl-L-cysteine (R04950, EC 2.3.1.80). Catalysed by N-acetyltransferase 8: 105884612.
  Glutathione => Glutathione disulfide. Protein dithiol + Glutathione disulfide <=> Protein disulfide + 2 Glutathione (R03915, EC 1.8.4.2). Catalysed by protein-disulfide reductase (glutathione): TXNDC12.
  Glutathione <=> Cys-Gly + 5-Oxoproline (R11861, EC 4.3.2.7). Catalysed by glutathione-specific gamma-glutamylcyclotransferase: CHAC1 (105872463), CHAC2 (105878413).
  Glutathione => Glutathione disulfide. 2 Glutathione + ROOH <=> Glutathione disulfide + H2O + ROH (R12578, EC 1.11.1.27). Catalysed by peroxiredoxin 6: PRDX6 (105871659).
  Spermidine => Spermine. S-Adenosylmethioninamine + Spermidine <=> 5'-Methylthioadenosine + Spermine (R02869, EC 2.5.1.22). Catalysed by spermine synthase: 105855748, SMS (105882359).
  Tryparedoxin => Tryparedoxin disulfide. 2'-Deoxyribonucleoside diphosphate + Tryparedoxin disulfide + H2O <=> Ribonucleoside diphosphate + Tryparedoxin (R08363, EC 1.17.4.1). Catalysed by ribonucleoside-diphosphate reductase subunit M1: RRM1 (105860311); ribonucleoside-diphosphate reductase subunit M2: RRM2 (105879016), 105880916, RRM2B (105882174).
  Trypanothione => Trypanothione disulfide. 2'-Deoxyribonucleoside diphosphate + Trypanothione disulfide + H2O <=> Ribonucleoside diphosphate + Trypanothione (R08364, EC 1.17.4.1). Catalysed by ribonucleoside-diphosphate reductase subunit M1: RRM1; ribonucleoside-diphosphate reductase subunit M2: RRM2, 105880916, RRM2B.
  NADP+ => NADPH. Isocitrate + NADP+ <=> 2-Oxoglutarate + CO2 + NADPH + H+ (R00267, EC 1.1.1.42). Catalysed by isocitrate dehydrogenase: IDH1 (105864312), IDH2 (105870612).
  NADP+ => NADPH. 6-Phospho-D-gluconate + NADP+ <=> D-Ribulose 5-phosphate + CO2 + NADPH + H+ (R01528, EC 1.1.1.44). Catalysed by 6-phosphogluconate dehydrogenase: PGD (105886057).
  NADP+ => NADPH. beta-D-Glucose 6-phosphate + NADP+ <=> D-Glucono-1,5-lactone 6-phosphate + NADPH + H+ (R02736, EC 1.1.1.363, 1.1.1.49). Catalysed by glucose-6-phosphate 1-dehydrogenase: G6PD (105867815).
  L-Ornithine => Putrescine. L-Ornithine <=> Putrescine + CO2 (R00670, EC 4.1.1.17). Catalysed by ornithine decarboxylase: ODC1 (105879025).
  Putrescine => Spermidine. S-Adenosylmethioninamine + Putrescine <=> 5'-Methylthioadenosine + Spermidine (R01920, EC 2.5.1.16). Catalysed by spermidine synthase: SRM (105886043).
  Cadaverine => Aminopropylcadaverine. S-Adenosylmethioninamine + Cadaverine <=> 5'-Methylthioadenosine + Aminopropylcadaverine (R08359, EC 2.5.1.16). Catalysed by spermidine synthase: SRM.

The pathway described above: Glutathione metabolism - Microcebus murinus (gray mouse lemur)
KEGG pathway mmur00480
Class: Metabolism > Metabolism of other amino acids

Modules complete in this genome:
  Glutathione biosynthesis, glutamate => glutathione (M00118)
